Organism: Lonicera japonica
Source: MapMan bin assignment (PLAZA 5.0)

Genes assigned to this bin (1):
- Lj2P324T20

MapMan bin: Enzyme classification > EC_4 lyases > EC_4.1 carbon-carbon lyase
Identifier: 50.4.1
Parent bin: Enzyme classification > EC_4 lyases
